MapMan bin: Coenzyme metabolism > iron-sulfur cluster assembly machinery > cytosolic CIA system
Species: Dioscorea dumetorum
Database: MapMan bin assignment (PLAZA 5.0)
Identifier: 7.11.3
Parent bin: Coenzyme metabolism > iron-sulfur cluster assembly machinery
Child terms with annotated genes: Coenzyme metabolism > iron-sulfur cluster assembly machinery > cytosolic CIA system > assembly phase (13); Coenzyme metabolism > iron-sulfur cluster assembly machinery > cytosolic CIA system > transfer phase (8)

Coenzyme metabolism > iron-sulfur cluster assembly machinery > cytosolic CIA system > assembly phase (13):
DDU775G0012 DDU256G0189 DDU009G0095 DDU695G0025 DDU469G0356 DDU335G0029 DDU879G0508 DDU521G0346 DDU501G0069 DDU518G0051 DDU737G0006 DDU777G0003 DDU287G0008

Coenzyme metabolism > iron-sulfur cluster assembly machinery > cytosolic CIA system > transfer phase (8):
- DDU879G0344
- DDU529G0005
- DDU539G0047
- DDU550G0415
- DDU861G0001
- DDU565G0198
- DDU835G0025
- DDU693G0024
